Organism: Nocardioides iriomotensis. Proteins placed by automatic annotation (unreviewed entries).

Sub-pathway: 1-deoxy-D-xylulose 5-phosphate from D-glyceraldehyde 3-phosphate and pyruvate
Step 1 of 1: 1-deoxy-D-xylulose-5-phosphate synthase (EC 2.2.1.7). Genes: dxs (ETU37_12145, A0A4Q5J374)
  D-glyceraldehyde 3-phosphate + pyruvate + H(+) = 1-deoxy-D-xylulose 5-phosphate + CO2 [RHEA:12605]

Pathway: 1-deoxy-D-xylulose 5-phosphate biosynthesis (metabolic intermediate biosynthesis) in Nocardioides iriomotensis.
